Cysteine and methionine metabolism in Intestinimonas gabonensis
Subsystem of 1702285.3 (emmamglass/ProbioticsAndWomensHealth), a genome-scale metabolic model of Intestinimonas gabonensis. It holds 24 reactions and 28 genes.
The model file names no subsystems; reactions are grouped by the subsystem or pathway that their identifiers have in BiGG, VMH, KEGG or MetaCyc, so a group may be only a fragment of its pathway.
Gene identifiers with a prefix, such as thep:DYI95_005460, appear to be sequence matches in KEGG and can belong to other species.

1. S-Methyl-5'-Thioadenosine:Phosphate S-Methyl-5-Thio-Alpha-D-Ribosyl-Transferase, EC 2.4.2.28
   methylthioribose-1-phosphate + Adenine => Phosphate + 5-Methylthioadenosine  (cytosol)
   Genes: thep:DYI95_005460 or thef:E1B22_09150

2. L-Serine hydro-lyase (deaminating), EC 4.3.1.17
   L-Serine <=> Dehydroalanine + H2O  (cytosol)
   Genes: fpla:A4U99_02185 or fpla:A4U99_02180

3. Serine Acetyltransferase, EC 2.3.1.30
   Acetyl-CoA + L-Serine <=> CoA + O-Acetyl-L-serine  (cytosol)
   Genes: tgr:Tgr7_2377 or fpla:A4U99_11485

4. Cysteine Synthase, EC 2.5.1.47, 2.5.1.65
   H2S + O-Acetyl-L-serine => Acetate + L-Cysteine  (cytosol)
   Genes: fpr:FP2_22970 or obj:EIO64_16365

5. CGT, EC 2.6.1.1, 2.6.1.3
   Mercaptopyruvate + L-Glutamate <=> L-Cysteine + 2-Oxoglutarate  (cytosol)
   Genes: fpla:A4U99_09285

6. L-Cysteate:2-oxoglutarate aminotransferase, EC 2.6.1.1
   L-Cysteate + 2-Oxoglutarate <=> 3-Sulfopyruvate + L-Glutamate  (cytosol)
   Genes: fpla:A4U99_09285

7. 3-Sulfino-L-Alanine:2-Oxoglutarate Aminotransferase, EC 2.6.1.1
   3-Sulfinoalanine + 2-Oxoglutarate <=> 3-Sulfinopyruvate + L-Glutamate  (cytosol)
   Genes: fpla:A4U99_09285

8. 2-keto-4-methylthiobutyrate transamination, EC 2.6.1.5, 2.6.1.57
   4-methylthio 2-oxobutyrate + L-Glutamate <=> 2-Oxoglutarate + L-Methionine  (cytosol)
   Genes: mdv:C5Q96_00430

9. 5-Methyltetrahydrofolate:L-homocysteine S-methyltransferase, EC 2.1.1.13
   5-Methyltetrahydrofolate + Homocysteine <=> L-Methionine + Tetrahydrofolate  (cytosol)
   Genes: eel:EUBELI_01383 or fpla:A4U99_10410 or ibu:IB211_02752c

10. Methionine Adenosyltransferase, EC 2.5.1.6
   H2O + ATP + L-Methionine => Phosphate + PPi + S-Adenosyl-L-methionine + H+  (cytosol)
   Genes: fpla:A4U99_04040

11. DNA (cytosine-5-)-methyltransferase, EC 2.1.1.37
   DNA cytosine + S-Adenosyl-L-methionine <=> DNA 5-methylcytosine + S-Adenosyl-homocysteine + H+  (cytosol)
   Genes: acel:acsn021_11450 or rto:RTO_14860 or ank:AnaeK_3948

12. ADENOSYLHOMOCYSTEINASE-RXN, EC 3.3.1.1
   H2O + S-Adenosyl-homocysteine <=> Homocysteine + Adenosine  (cytosol)
   Genes: fpla:A4U99_04035 or stl:stu0293

13. L-Methionine methanethiol-lyase (deaminating), EC 4.4.1.11
   H2O + L-Methionine => MTTL + NH3 + 2-Oxobutyrate  (cytosol)
   Genes: cbi:CLJ_B0032

14. O-Acetyl-L-Homoserine Succinate-Lyase (Adding Cysteine), EC 2.5.1.48
   L-Cysteine + O-Acetyl-L-homoserine => Acetate + H+ + Cystathionine  (cytosol)
   Genes: mhad:B586_06990

15. O-Succinylhomoserine (Thiol)-Lyase, EC 2.5.1.48, 4.2.99.9
   L-Cysteine + O-Succinyl-L-homoserine => (2R)-2-azaniumyl-4-{[(2R)-2-azaniumyl-2-carboxylatoethyl]sulfanyl}butanoate + Succinate + H+  (cytosol)
   Genes: mhad:B586_06990

16. Beta-cystathionase, EC 4.4.1.8
   H2O + (2R)-2-azaniumyl-4-{[(2R)-2-azaniumyl-2-carboxylatoethyl]sulfanyl}butanoate => NH3 + Pyruvate + Homocysteine  (cytosol)
   Genes: ibu:IB211_03068

17. L-Cystine L-Cysteine-Lyase (Deaminating), EC 4.4.1.1, 4.4.1.8
   L-Cystine + H2O <=> Thiocysteine + NH3 + Pyruvate  (cytosol)
   Genes: ibu:IB211_03068

18. L-Cysteine Hydrogen-Sulfide-Lyase (Deaminating; Pyruvate-Forming), EC 4.1.99.1, 4.4.1.1, 4.4.1.28
   H2O + L-Cysteine => NH3 + Pyruvate + H+ + H2S  (cytosol)
   Genes: ibu:IB211_03068

19. O-Acetyl-L-Homoserine:Hydrogen Sulfide S-(3-Amino-3-Carboxypropyl)Transferase, EC 2.5.1.49, 4.2.99.10
   O-Acetyl-L-homoserine + H2S => Homocysteine + Acetate  (cytosol)
   Genes: fpla:A4U99_13935 or ibu:IB211_00198c or taz:TREAZ_3199

20. Homoserine O-Succinyltransferase, EC 2.3.1.46
   L-Homoserine + Succinyl-CoA => CoA + O-Succinyl-L-homoserine  (cytosol)
   Genes: fpla:A4U99_05165

21. METBALT-RXN, EC 2.5.1.48, 4.3.1.-
   O-Succinyl-L-homoserine + H2O => NH3 + Succinate + H+ + 2-Oxobutyrate  (cytosol)
   Genes: mhad:B586_06990

22. Acetyl-CoA:L-homoserine O-acetyltransferase, EC 2.3.1.31
   Acetyl-CoA + L-Homoserine => CoA + O-Acetyl-L-homoserine  (cytosol)
   Genes: fpla:A4U99_05165

23. 5-Methylthio-5-deoxy-D-ribose-1-phosphate ketol-isomerase, EC 5.3.1.23
   methylthioribose-1-phosphate <=> methylthioribulose-1-phosphate  (cytosol)
   Genes: fpla:A4U99_08625

24. 3-Mercaptolactate:NAD+ oxidoreductase, EC 1.1.1.27
   3-Mercaptolactate + NAD <=> NADH + H+ + Mercaptopyruvate  (cytosol)
   Genes: fpla:A4U99_11180